UDP-N-acetyl-alpha-D-glucosamine biosynthesis in candidate division MSBL1 archaeon SCGC-AAA259I09

Class: Nucleotide-sugar biosynthesis. Proteins placed by automatic annotation (unreviewed entries).

Sub-pathway: UDP-N-acetyl-alpha-D-glucosamine from N-acetyl-alpha-D-glucosamine 1-phosphate
Step 1 of 1: UDP-N-acetylglucosamine diphosphorylase (EC 2.7.7.23); glucosamine-1-phosphate N-acetyltransferase (EC 2.3.1.157). Genes: AKJ37_01390 (A0A133UV58)
  N-acetyl-alpha-D-glucosamine 1-phosphate + UTP + H(+) = UDP-N-acetyl-alpha-D-glucosamine + diphosphate [RHEA:13509]
  alpha-D-glucosamine 1-phosphate + acetyl-CoA = N-acetyl-alpha-D-glucosamine 1-phosphate + CoA + H(+) [RHEA:13725]
